Organism: Populus alba x Populus glandulosa

Ligands in cell-cell communication lists:
1. Pag.A08G001490.1.v3.1: listed by PlantPhoneDB; from orthologs
2. Pag.B08G001396.1.v3.1: listed by PlantPhoneDB; from orthologs
3. Pag.B12G000616.1.v3.1: listed by PlantPhoneDB; from orthologs

Receptor: Pag.A10G001070.1.v3.1